MapMan bin: Chromatin organisation > nucleosome remodeling > SWI/SNF chromatin remodeling complexes > core modules > component SWI3
Species: Quercus lobata
Database: MapMan bin assignment (PLAZA 5.0)
Identifier: 12.4.1.1.2
Parent bin: Chromatin organisation > nucleosome remodeling > SWI/SNF chromatin remodeling complexes > core modules

Genes assigned to this bin (6):
QL10p002118, QL10p002155, QL11p043332, QL11p043340, SWI3B, SWI3C
